A KEGG organism pathway
Organism: Aliarcobacter skirrowii (Prokaryotes > Bacteria > Campylobacterota > Aliarcobacter)
Derived from the reference map by orthology, which does not show that the pathway is active here.

## Reaction sequence 1
1) Pyruvate + Thiamin diphosphate => 2-(alpha-Hydroxyethyl)thiamine diphosphate. Pyruvate + Thiamin diphosphate <=> 2-(alpha-Hydroxyethyl)thiamine diphosphate + CO2 (R00014, EC 1.2.4.1). Catalysed by pyruvate dehydrogenase E1 component: aceE (EI285_03450).
2) 2-(alpha-Hydroxyethyl)thiamine diphosphate + Enzyme N6-(lipoyl)lysine <=> [Dihydrolipoyllysine-residue acetyltransferase] S-acetyldihydrolipoyllysine + Thiamin diphosphate (R03270, EC 1.2.4.1). Catalysed by pyruvate dehydrogenase E1 component: aceE.
3) [Dihydrolipoyllysine-residue acetyltransferase] S-acetyldihydrolipoyllysine => Acetyl-CoA + Enzyme N6-(dihydrolipoyl)lysine. Acetyl-CoA + Enzyme N6-(dihydrolipoyl)lysine <=> CoA + [Dihydrolipoyllysine-residue acetyltransferase] S-acetyldihydrolipoyllysine (R02569, EC 2.3.1.12). Catalysed by pyruvate dehydrogenase E2 component (dihydrolipoyllysine-residue acetyltransferase): EI285_03445.
Alternative to steps 1-3: Pyruvate => Acetyl-CoA. Pyruvate + CoA + NAD+ <=> Acetyl-CoA + CO2 + NADH + H+ (R00209, EC 1.2.1.104). Catalysed by pyruvate dehydrogenase E1 component: aceE; dihydrolipoyl dehydrogenase: lpdA (EI285_03440); pyruvate dehydrogenase E2 component (dihydrolipoyllysine-residue acetyltransferase): EI285_03445.
4) Enzyme N6-(dihydrolipoyl)lysine <=> Enzyme N6-(lipoyl)lysine. Enzyme N6-(dihydrolipoyl)lysine + NAD+ <=> Enzyme N6-(lipoyl)lysine + NADH + H+ (R07618, EC 1.8.1.4). Catalysed by dihydrolipoyl dehydrogenase: lpdA.

## Reaction sequence 2 (genes listed for only part of it)
1) Octanoyl-[acp] => [Lipoyl-carrier protein E2]-N6-octanoyl-L-lysine. Reaction R12427. No gene is listed for this step.
2) [Lipoyl-carrier protein E2]-N6-octanoyl-L-lysine => Enzyme N6-(dihydrolipoyl)lysine. [Lipoyl-carrier protein E2]-N6-octanoyl-L-lysine + [Fe-S] cluster scaffold protein carrying a [4Fe-4S]2+ cluster + 2 S-Adenosyl-L-methionine + 2 Reduced [2Fe-2S] ferredoxin + 8 H+ <=> Enzyme N6-(dihydrolipoyl)lysine + [Fe-S] cluster scaffold protein + 2 Hydrogen sulfide + 4 Fe2+ + 2 L-Methionine + 2 5'-Deoxyadenosine + 2 Oxidized [2Fe-2S] ferredoxin (R12423, EC 2.8.1.8). Catalysed by lipoyl synthase: lipA (EI285_03460).
3) From the substrate of step 1: Octanoyl-[acp] => [Glycine cleavage system H]-N6-octanoyl-L-lysine. Octanoyl-[acp] + Glycine cleavage system H <=> [Glycine cleavage system H]-N6-octanoyl-L-lysine + Acyl-carrier protein (R12428, EC 2.3.1.181). Catalysed by lipoyl(octanoyl) transferase: EI285_03455.
4) [Glycine cleavage system H]-N6-octanoyl-L-lysine => Dihydrolipoylprotein. [Glycine cleavage system H]-N6-octanoyl-L-lysine + [Fe-S] cluster scaffold protein carrying a [4Fe-4S]2+ cluster + 2 S-Adenosyl-L-methionine + 2 Reduced [2Fe-2S] ferredoxin + 8 H+ <=> Dihydrolipoylprotein + [Fe-S] cluster scaffold protein + 2 Hydrogen sulfide + 4 Fe2+ + 2 L-Methionine + 2 5'-Deoxyadenosine + 2 Oxidized [2Fe-2S] ferredoxin (R12424, EC 2.8.1.8). Catalysed by lipoyl synthase: lipA.

## Further reactions
Dihydrolipoylprotein <=> Lipoylprotein. Dihydrolipoylprotein + NAD+ <=> Lipoylprotein + NADH + H+ (R03815, EC 1.8.1.4). Catalysed by dihydrolipoyl dehydrogenase: lpdA.

This pathway is Lipoic acid metabolism - Aliarcobacter skirrowii.
KEGG pathway ask00785
Class: Metabolism > Metabolism of cofactors and vitamins

## Modules complete in this genome
Pyruvate oxidation, pyruvate => acetyl-CoA (M00307)
